# Glyoxylate and dicarboxylate metabolism - Paucimonas lemoignei
KEGG pathway plg00630
Organism: Paucimonas lemoignei (Prokaryotes > Bacteria > Betaproteobacteria > Paucimonas)
Projected from a reference pathway through KEGG orthologs, so not all of it need apply to this organism.
Class: Metabolism > Carbohydrate metabolism

[Glyoxylate cycle (module M00012, partly present)]
1. Acetyl-CoA + Oxaloacetate <=> Citrate. Citrate + CoA <=> Acetyl-CoA + H2O + Oxaloacetate (R00351, EC 2.3.3.1, 2.3.3.5). Catalysed by citrate synthase: gltA (NCTC10937_03296); 2-methylcitrate synthase: prpC (NCTC10937_02039).
2. Citrate <=> cis-Aconitate. Citrate <=> cis-Aconitate + H2O (R01325, EC 4.2.1.3). Catalysed by aconitate hydratase 2 / 2-methylisocitrate dehydratase: acnB (NCTC10937_03643); aconitate hydratase A / 2-methylisocitrate dehydratase: acn (NCTC10937_03060), acnA (NCTC10937_03699).
3. cis-Aconitate <=> Isocitrate. Isocitrate <=> cis-Aconitate + H2O (R01900, EC 4.2.1.3). Catalysed by aconitate hydratase 2 / 2-methylisocitrate dehydratase: acnB; aconitate hydratase A / 2-methylisocitrate dehydratase: acn, acnA.
4. Isocitrate => Glyoxylate. Isocitrate <=> Succinate + Glyoxylate (R00479, EC 4.1.3.1). Catalysed by isocitrate/methylisocitrate lyase: aceA (NCTC10937_03532).
5. Acetyl-CoA + Glyoxylate <=> (S)-Malate. (S)-Malate + CoA <=> Acetyl-CoA + H2O + Glyoxylate (R00472, EC 2.3.3.9). Catalysed by malate synthase: glcB (NCTC10937_00546).
6. (S)-Malate <=> Oxaloacetate. Reaction R00342. No gene is listed for this step.

[Further reactions]
Acetyl-CoA => Acetoacetyl-CoA. 2 Acetyl-CoA <=> CoA + Acetoacetyl-CoA (R00238, EC 2.3.1.9). Catalysed by acetyl-CoA C-acetyltransferase: fadA_1 (NCTC10937_01853), thlA_1 (NCTC10937_02800), thlA_2 (NCTC10937_04504), fadI (NCTC10937_04740).
Acetoacetyl-CoA => (R)-3-Hydroxybutanoyl-CoA. (R)-3-Hydroxybutanoyl-CoA + NADP+ <=> Acetoacetyl-CoA + NADPH + H+ (R01977, EC 1.1.1.36). Catalysed by acetoacetyl-CoA reductase: phaB (NCTC10937_03067).
(R)-3-Hydroxybutanoyl-CoA => Crotonoyl-CoA. (R)-3-Hydroxybutanoyl-CoA <=> Crotonoyl-CoA + H2O (R03027, EC 4.2.1.55). Catalysed by 3-hydroxybutyryl-CoA dehydratase: phaJ (NCTC10937_04160).
Propanoyl-CoA => (S)-Methylmalonyl-CoA. ATP + Propanoyl-CoA + HCO3- <=> ADP + Orthophosphate + (S)-Methylmalonyl-CoA (R01859, EC 6.4.1.3). Catalysed by acetyl-CoA/propionyl-CoA/long-chain acyl-CoA carboxylase, biotin carboxylase, biotin carboxyl carrier protein: accC_1 (NCTC10937_00265).
2-Phosphoglycolate => Glycolate. 2-Phosphoglycolate + H2O <=> Glycolate + Orthophosphate (R01334, EC 3.1.3.18). Catalysed by phosphoglycolate phosphatase: NCTC10937_00058, ppaX_3 (NCTC10937_01702), gph_2 (NCTC10937_04923).
Glycolate + Oxygen <=> Glyoxylate + Hydrogen peroxide (R00475, EC 1.1.3.15). Catalysed by glycolate dehydrogenase FAD-linked subunit: NCTC10937_01906; glycolate dehydrogenase FAD-binding subunit: glcE (NCTC10937_01905); glycolate dehydrogenase iron-sulfur subunit: lutA (NCTC10937_01904).
Hydrogen peroxide => Oxygen. 2 Hydrogen peroxide <=> Oxygen + 2 H2O (R00009, EC 1.11.1.6). Catalysed by catalase: katE (NCTC10937_00083), srpA (NCTC10937_03005), katA (NCTC10937_04842), katB (NCTC10937_05258).
Glyoxylate + L-Glutamate => 2-Oxoglutarate + Glycine. Glycine + 2-Oxoglutarate <=> Glyoxylate + L-Glutamate (R00372, EC 2.6.1.-). Catalysed by 2-aminoadipate transaminase: lysN (NCTC10937_01822).
Glyoxylate => Glycine. L-Alanine + Glyoxylate <=> Pyruvate + Glycine (R00369, EC 2.6.1.-). Catalysed by 2-aminoadipate transaminase: lysN.
Glycine => L-Serine. 5,10-Methylenetetrahydrofolate + Glycine + H2O <=> Tetrahydrofolate + L-Serine (R00945, EC 2.1.2.1). Catalysed by glycine hydroxymethyltransferase: glyA2 (NCTC10937_00530), glyA (NCTC10937_00922).
Hydroxypyruvate => D-Glycerate. D-Glycerate + NAD+ <=> Hydroxypyruvate + NADH + H+ (R01388, EC 1.1.1.29, 1.1.1.81). Catalysed by glycerate dehydrogenase: hprA (NCTC10937_04358); glyoxylate/hydroxypyruvate/2-ketogluconate reductase: ghrB_2 (NCTC10937_04307); glyoxylate/hydroxypyruvate reductase: ghrA_2 (NCTC10937_02677), ghrA_4 (NCTC10937_04612).
Hydroxypyruvate => D-Glycerate. D-Glycerate + NADP+ <=> Hydroxypyruvate + NADPH + H+ (R01392, EC 1.1.1.79, 1.1.1.81). Catalysed by glyoxylate/hydroxypyruvate/2-ketogluconate reductase: ghrB_2; glyoxylate/hydroxypyruvate reductase: ghrA_2, ghrA_4.
Glycine => Ammonia. Glycine + Tetrahydrofolate + NAD+ <=> 5,10-Methylenetetrahydrofolate + Ammonia + CO2 + NADH + H+ (R01221, EC 1.4.1.27). Catalysed by glycine cleavage system P protein (glycine dehydrogenase): gcvP (NCTC10937_04243); dihydrolipoyl dehydrogenase: lpdG (NCTC10937_03288), lpd3 (NCTC10937_05253); glycine cleavage system T protein (aminomethyltransferase): gcvT2 (NCTC10937_04244), gcvT_2 (NCTC10937_05106); glycine cleavage system H protein: gcvH_1 (NCTC10937_04242), gcvH_2 (NCTC10937_05107).
Glycolate <=> Glyoxylate. Glycolate + NADP+ <=> Glyoxylate + NADPH + H+ (R00465, EC 1.1.1.79). Catalysed by glyoxylate/hydroxypyruvate/2-ketogluconate reductase: ghrB_2; glyoxylate/hydroxypyruvate reductase: ghrA_2, ghrA_4.
Glycolate => Glyoxylate. Glycolate + Acceptor <=> Glyoxylate + Reduced acceptor (R00476, EC 1.1.99.14). Catalysed by glycolate dehydrogenase FAD-linked subunit: NCTC10937_01906; glycolate dehydrogenase FAD-binding subunit: glcE; glycolate dehydrogenase iron-sulfur subunit: lutA.
Glycolate <=> Glyoxylate. Glycolate + NAD+ <=> Glyoxylate + NADH + H+ (R00717, EC 1.1.1.29). Catalysed by glycerate dehydrogenase: hprA.
L-Glutamate => L-Glutamine. ATP + L-Glutamate + Ammonia <=> ADP + Orthophosphate + L-Glutamine (R00253, EC 6.3.1.2). Catalysed by glutamine synthetase: puuA_1 (NCTC10937_00460), puuA_2 (NCTC10937_00463), puuA_3 (NCTC10937_01745), glnT (NCTC10937_03448), puuA_4 (NCTC10937_03848), glnA (NCTC10937_04987).
D-Glycerate <=> 2-Hydroxy-3-oxopropanoate. D-Glycerate + NAD+ <=> 2-Hydroxy-3-oxopropanoate + NADH + H+ (R01745, EC 1.1.1.60). Catalysed by 2-hydroxy-3-oxopropionate reductase: glxR (NCTC10937_02183).
D-Glycerate <=> 2-Hydroxy-3-oxopropanoate. D-Glycerate + NADP+ <=> 2-Hydroxy-3-oxopropanoate + NADPH + H+ (R01747, EC 1.1.1.60). Catalysed by 2-hydroxy-3-oxopropionate reductase: glxR.
D-Glycerate => 2-Phospho-D-glycerate. D-Glycerate + ATP <=> 2-Phospho-D-glycerate + ADP (R08572, EC 2.7.1.165). Catalysed by glycerate 2-kinase: glxK (NCTC10937_02201).
Acetate => Acetyl-CoA. ATP + Acetate + CoA <=> AMP + Diphosphate + Acetyl-CoA (R00235, EC 6.2.1.1). Catalysed by acetyl-CoA synthetase: acs (NCTC10937_03879), acsA (NCTC10937_04502).
4-Hydroxy-2-oxoglutarate <=> Pyruvate + Glyoxylate (R00470, EC 4.1.3.42). Catalysed by 2-dehydro-3-deoxyphosphogluconate aldolase / (4S)-4-hydroxy-2-oxoglutarate aldolase: eda (NCTC10937_01175).
N-Formylderivatives => Formate. N-Formyl-L-glutamate + H2O <=> Formate + L-Glutamate (R00525, EC 3.5.1.68). Catalysed by N-formylglutamate deformylase: NCTC10937_00492.
N-Formylderivatives => Formate. 10-Formyltetrahydrofolate + H2O <=> Formate + Tetrahydrofolate (R00944, EC 3.5.1.10). Catalysed by formyltetrahydrofolate deformylase: purU2 (NCTC10937_00525), purU_1 (NCTC10937_01248), purU_2 (NCTC10937_03450).

[Modules complete in this genome]
Glycine cleavage system (M00621)
